ccrgem Chondrus 1.3: glycolysis I (from glucose 6-phosphate)
Organism: Chondrus crispus
12 reactions and 42 genes.

reaction | equation | compartment | EC | gene rule | PMID
pyruvate kinase I | ATP + pyruvate ⇌ phosphoenolpyruvate + ADP + H+ | cytosol | - | (CHC_T00008482001_1) or (CHC_T00008652001_1) or (CHC_T00008530001_1) or (CHC_T00008482001) or (CHC_T00008652001) or (CHC_T00008530001) | -
enolase | 2-phospho-D-glycerate ⇌ phosphoenolpyruvate + H2O | cytosol | - | (CHC_T00008696001_1) or (CHC_T00009127001_1) or (CHC_T00009127001) or (CHC_T00008696001) or (CHC_T00008490001) | -
2-Phospho-D-glycerate 2,3-phosphomutase | 2-phospho-D-glycerate ⇌ 3-phospho-D-glycerate | cytosol | - | (CHC_T00001241001_1) or (CHC_T00007707001_1) or (CHC_T00000449001_1) or (CHC_T00001519001_1) or (CHC_T00004201001_1) | -
2-Phospho-D-glycerate 2,3-phosphomutase | 2-phospho-D-glycerate ⇌ 3-phospho-D-glycerate | cytosol | - | (CHC_T00001519001_1) or (CHC_T00004201001_1) or (CHC_T00007707001_1) or (CHC_T00000449001_1) or (CHC_T00001241001_1) or (CHC_T00004490001_1) | -
phosphoglycerate kinase | 3-phospho-D-glycerate + ATP ⇌ 1,3-bisphospho-D-glycerate + ADP | cytosol | - | (CHC_T00004105001_1) or (CHC_T00009179001_1) or (CHC_T00009179001) | -
D-Glyceraldehyde-3-phosphate:NAD+ oxidoreductase(phosphorylating) | phosphate + NAD+ + D-glyceraldehyde 3-phosphate ⇌ H+ + 1,3-bisphospho-D-glycerate + NADH | cytosol | - | (CHC_T00009438001_1) or (CHC_T00009523001_1) | -
glucose-6-phosphate isomerase | D-glucopyranose 6-phosphate ⇌ β-D-fructofuranose 6-phosphate | cytosol | - | (CHC_T00008268001_1) or (CHC_T00009370001_1) or (CHC_T00009370001) | -
6-phosphofructokinase (pseudogenised) | β-D-fructofuranose 6-phosphate + ATP → ADP + H+ + fructose 1,6-bisphosphate | cytosol | - | (CHC_T00009387001_1) or (CHC_T00007415001_1) or (CHC_T00008955001) | -
fructose-1,6-bisphosphatase | fructose 1,6-bisphosphate + H2O → β-D-fructofuranose 6-phosphate + phosphate | cytosol | - | (CHC_T00008537001_1) or (CHC_T00008570001_1) or (CHC_T00008369001_1) or (CHC_T00002260001_1) or (CHC_T00008570001) or (CHC_T00008537001) | -
fructose-1,6-biphosphate aldolase | fructose 1,6-bisphosphate ⇌ glycerone phosphate + D-glyceraldehyde 3-phosphate | cytosol | - | (CHC_T00008586001_1) or (CHC_T00008586001) | -
triose-phosphate isomerase | D-glyceraldehyde 3-phosphate ⇌ glycerone phosphate | cytosol | - | (CHC_T00009523001_1) or (CHC_T00009545001_1) or (CHC_T00009126001_1) or (CHC_T00009126001) or (CHC_T00009545001) | -
ATP:pyruvate,water phosphotransferase | pyruvate + H2O + ATP → 2 H+ + AMP + phosphoenolpyruvate + phosphate | cytosol | - | (CHC_T00008992001_1) or (CHC_T00008789001_1) | -

Genes: CHC_T00008482001_1, CHC_T00008652001_1, CHC_T00008530001_1, CHC_T00008482001, CHC_T00008652001, CHC_T00008530001, CHC_T00009523001_1, CHC_T00009545001_1, CHC_T00009126001_1, CHC_T00009126001, CHC_T00009545001, CHC_T00001241001_1, CHC_T00007707001_1, CHC_T00000449001_1, CHC_T00001519001_1, CHC_T00004201001_1, CHC_T00004490001_1, CHC_T00008696001_1, CHC_T00009127001_1, CHC_T00009127001, CHC_T00008696001, CHC_T00008490001, CHC_T00009438001_1, CHC_T00009387001_1, CHC_T00007415001_1, CHC_T00008955001, CHC_T00008268001_1, CHC_T00009370001_1, CHC_T00009370001, CHC_T00008537001_1, CHC_T00008570001_1, CHC_T00008369001_1, CHC_T00002260001_1, CHC_T00008570001, CHC_T00008537001, CHC_T00008992001_1, CHC_T00008789001_1, CHC_T00008586001_1, CHC_T00008586001, CHC_T00004105001_1, CHC_T00009179001_1, CHC_T00009179001